Organism: Rhodohalobacter barkolensis. Proteins placed by automatic annotation (unreviewed entries).

Member: gamma-glutamyltransferase (EC 2.3.2.2); glutathione gamma-glutamate hydrolase (EC 3.4.19.13). Genes: ggt (CWD77_07060, A0A2N0VM34)
  an N-terminal (5-L-glutamyl)-[peptide] + an alpha-amino acid = 5-L-glutamyl amino acid + an N-terminal L-alpha-aminoacyl-[peptide] [RHEA:23904]
  an S-substituted glutathione + H2O = an S-substituted L-cysteinylglycine + L-glutamate [RHEA:59468]
  glutathione + H2O = L-cysteinylglycine + L-glutamate [RHEA:28807]
Member: glutathione gamma-glutamate hydrolase (EC 3.4.19.13); gamma-glutamyltransferase (EC 2.3.2.2). Genes: ggt (CWD77_12165, A0A2N0VGX0), ggt (CWD77_05340, A0A2N0VL08)
  glutathione + H2O = L-cysteinylglycine + L-glutamate [RHEA:28807]
  an N-terminal (5-L-glutamyl)-[peptide] + an alpha-amino acid = 5-L-glutamyl amino acid + an N-terminal L-alpha-aminoacyl-[peptide] [RHEA:23904]
  an S-substituted glutathione + H2O = an S-substituted L-cysteinylglycine + L-glutamate [RHEA:59468]

Pathway: glutathione metabolism (sulfur metabolism) in Rhodohalobacter barkolensis.
